# Homologous recombination - Amphimedon queenslandica (sponge)
KEGG pathway aqu03440
Organism: Amphimedon queenslandica (sponge) (Eukaryotes > Animals > other Metazoa > Poriferans)
Projected from a reference pathway through KEGG orthologs, so not all of it need apply to this organism.
Class: Genetic Information Processing > Replication and repair

Homologous recombination (HR) is essential for the accurate repair of DNA double-strand breaks (DSBs), potentially lethal lesions. HR takes place in the late S-G2 phase of the cell cycle and involves the generation of a single-stranded region of DNA, followed by strand invasion, formation of a Holliday junction, DNA synthesis using the intact strand as a template, branch migration and resolution. It is investigated that RecA/Rad51 family proteins play a central role. The breast cancer susceptibility protein Brca2 and the RecQ helicase BLM (Bloom syndrome mutated) are tumor suppressors that maintain genome integrity, at least in part, through HR.

Interactions and regulation (reference wiring, genes placed by orthology)
- Key: -> activation, -| inhibition, => induced expression, =| repressed expression, --- binding, -+- dissociation, ..> indirect effect, -/- lost interaction, ... state change.
- 100639685 [RAD50] --- 100639228 [MRE11]
- 100635447 [BRIP1] --- 105311927 [TOPBP1]
- 105312536 [BABAM] --- 105313757 [BRE]/105313973 [BRE]/109580106 [BRE]; 100631756 [BRCC3] group (100631756 [BRCC3], 100641402 [BRCC3], 105314462 [BRCC3], 109586996 [BRCC3]); 105312730 [FAM175A]
- 100638473 [SYCP3] -| 109590410 [BRCA2]
- 109590410 [BRCA2] --- 100634636 [SHFM1]

Genes
- 105312723: single-stranded DNA-binding protein 1-A, mitochondrial-like isoform X1 [K03111]
- 100639685: DNA repair protein RAD50-like [K10866; EC 3.6.-.-]
- 100639228: double-strand break repair protein MRE11A-like [K10865]
- 100641266: serine-protein kinase ATM [K04728; EC 2.7.11.1]
- 100639050: BRCA1-associated RING domain protein 1-like [K10683]
- 100635447: Fanconi anemia group J protein homolog isoform X1 [K15362; EC 5.6.2.3]
- 105311927: DNA topoisomerase 2-binding protein 1-like [K10728]
- 105312730: BRCA1-A complex subunit Abraxas-like isoform X1 [K20774]
- 105312536: BRISC and BRCA1-A complex member 1-like [K20776]
- 105313757: BRCA1-A complex subunit BRE-like [K12173]
- 105313973: BRCA1-A complex subunit BRE-like [K12173]
- 109580106: BRCA1-A complex subunit BRE-like [K12173]
- 100631756: lys-63-specific deubiquitinase BRCC36-like isoform X1 [K11864; EC 3.4.19.-]
- 100641402: lys-63-specific deubiquitinase BRCC36-like [K11864; EC 3.4.19.-]
- 105314462: lys-63-specific deubiquitinase BRCC36-like [K11864; EC 3.4.19.-]
- 109586996: lys-63-specific deubiquitinase BRCC36-like [K11864; EC 3.4.19.-]
- 109590410: breast cancer type 2 susceptibility protein homolog [K08775]
- 100634636: 26S proteasome complex subunit DSS1-like [K10881]
- 100638473: synaptonemal complex protein 3-like [K19528]
- 105313379: replication protein A 70 kDa DNA-binding subunit-like [K07466]
- 100634744: replication protein A 32 kDa subunit-B-like isoform X1 [K10739]
- 105314528: replication protein A 14 kDa subunit B-like [K10740]
- 100640876: DNA repair protein RAD51 homolog B [K04482]
- 105313114: DNA repair protein RAD51 homolog 2-like isoform X1 [K10869]
- 100631623: DNA repair protein RAD51 homolog 3-like [K10870]
- 100633938: DNA repair protein RAD51 homolog 4-like [K10871]
- 105312976: DNA repair protein XRCC2-like [K10879]
- 100639780: DNA repair protein XRCC3-like [K10880]
- 100632347: DNA repair and recombination protein RAD54-like [K10875; EC 5.6.2.-]
- 100632715: DNA repair and recombination protein RAD54-like isoform X3 [K10875; EC 5.6.2.-]
- 100636502: DNA polymerase delta catalytic subunit-like [K02327; EC 2.7.7.7]
- 100641131: DNA polymerase delta catalytic subunit-like [K02327; EC 2.7.7.7]
- 100632432: DNA polymerase delta subunit 2-like [K02328]
- 105316540: DNA polymerase delta subunit 3-like [K03504]
- 100635013: DNA polymerase delta subunit 4-like [K03505]
- 100636662: DNA topoisomerase 3-alpha-like isoform X1 [K03165; EC 5.6.2.1]
- 100637912: DNA topoisomerase 3-beta-1-like isoform X1 [K03165; EC 5.6.2.1]
- 100638329: crossover junction endonuclease MUS81-like [K08991; EC 3.1.22.-]
- 105313194: crossover junction endonuclease EME1-like [K10882; EC 3.1.22.-]
- 105315779: crossover junction endonuclease EME1-like [K10882; EC 3.1.22.-]
